EMBL GEMs Microbacterium luticocti DSM 19459: Nitrogen metabolism
Organism: Microbacterium luticocti DSM 19459
5 reactions and 5 genes.
The model file names no subsystems; reactions are grouped by the subsystem or pathway that their identifiers have in BiGG, VMH, KEGG or MetaCyc, so a group may be only a fragment of its pathway.

reaction | equation | compartment | EC | gene rule | PMID
Allantoinase | Allantoin + H2O → Allantoate + H+ | cytosol | 3.5.2.5 | WP_029145597.1 or WP_084515837.1 | -
GLYCL 2 | CO2 + 5,10-Methylenetetrahydrofolate + NADH + Ammonium → Glycine + NAD+ + 5,6,7,8-Tetrahydrofolate | cytosol | 2.1.2.10 | WP_029144531.1 | -
Carboxylic acid dissociation | CO2 + H2O ⇌ Carbonic acid | cytosol | - | WP_029144566.1 | -
Ferredoxin-nitrate reductase | 2 H+ + Nitrate + 2 Reduced ferredoxin → H2O + Nitrite + 2 Oxidized ferredoxin | cytosol | 1.7.7.2 | WP_036283968.1 | -
Ureidoglycolate hydrolase | 2 H+ + H2O + (-)-Ureidoglycolate → CO2 + Glyoxylate + 2 Ammonium | cytosol | 3.5.3.19 | - | -

Genes: WP_029145597.1, WP_084515837.1, WP_029144531.1, WP_029144566.1, WP_036283968.1